UMP biosynthesis via de novo pathway in Accipiter nisus

Class: Pyrimidine metabolism. Proteins placed by automatic annotation (unreviewed entries).

Sub-pathway: orotate from (S)-dihydroorotate (quinone route)
Step 1 of 1: dihydroorotate dehydrogenase (quinone) (EC 1.3.5.2). Genes: ENSANIG00000008126.1 (A0A8B9MR29)
  (S)-dihydroorotate + a quinone = orotate + a quinol [RHEA:30187]

Sub-pathway: UMP from orotate
Step 2 of 2: orotidine-5'-phosphate decarboxylase (EC 4.1.1.23); orotate phosphoribosyltransferase (EC 2.4.2.10). Genes: ENSANIG00000010274.1 (A0A8B9N7E6)
  orotidine 5'-phosphate + H(+) = UMP + CO2 [RHEA:11596]
  orotidine 5'-phosphate + diphosphate = orotate + 5-phospho-alpha-D-ribose 1-diphosphate [RHEA:10380]
